Organism: Hordeum vulgare
Source: MapMan bin assignment (PLAZA 5.0)

Genes assigned to this bin (1):
- Horvu_MOREX_2H01G328500

MapMan bin: Cellular respiration > oxidative phosphorylation > NADH dehydrogenase complex > non-core modules > component NDUFC2
Identifier: 2.4.1.4.7
Parent bin: Cellular respiration > oxidative phosphorylation > NADH dehydrogenase complex > non-core modules
